Fatty acid beta-oxidation in Oceanisphaera profunda

Class: Lipid metabolism. Proteins placed by automatic annotation (unreviewed entries).

Member: enoyl-CoA hydratase (EC 4.2.1.17); 3-hydroxyacyl-CoA dehydrogenase (EC 1.1.1.35); 3-hydroxybutyryl-CoA epimerase (EC 5.1.2.3); Delta(3)-Delta(2)-enoyl-CoA isomerase (EC 5.3.3.8). Genes: fadB (CBP31_07110, A0A1Y0D4F2)
  a (3S)-3-hydroxyacyl-CoA = a (2E)-enoyl-CoA + H2O [RHEA:16105]
  a (3S)-3-hydroxyacyl-CoA + NAD(+) = a 3-oxoacyl-CoA + NADH + H(+) [RHEA:22432]
  a 4-saturated-(3S)-3-hydroxyacyl-CoA = a (3E)-enoyl-CoA + H2O [RHEA:20724]
  (3S)-3-hydroxybutanoyl-CoA = (3R)-3-hydroxybutanoyl-CoA [RHEA:21760]
  a (3E)-enoyl-CoA = a 4-saturated (2E)-enoyl-CoA [RHEA:45228]
  a (3Z)-enoyl-CoA = a 4-saturated (2E)-enoyl-CoA [RHEA:45900]
Member: long-chain-acyl-CoA dehydrogenase (EC 1.3.8.8); medium-chain acyl-CoA dehydrogenase (EC 1.3.8.7). Genes: CBP31_01340 (A0A1Y0D1P4), fadE (CBP31_12305, A0A1Y0D6Y1)
  a long-chain 2,3-saturated fatty acyl-CoA + oxidized [electron-transfer flavoprotein] + H(+) = a long-chain (2E)-enoyl-CoA + reduced [electron-transfer flavoprotein] [RHEA:17721]
  a medium-chain 2,3-saturated fatty acyl-CoA + oxidized [electron-transfer flavoprotein] + H(+) = a medium-chain (2E)-enoyl-CoA + reduced [electron-transfer flavoprotein] [RHEA:14477]
Member: acetyl-CoA C-acyltransferase (EC 2.3.1.16). Genes: fadA (CBP31_07115, A0A1Y0D9Q6)
  an acyl-CoA + acetyl-CoA = a 3-oxoacyl-CoA + CoA [RHEA:21564]
Member: 3-hydroxyacyl-CoA dehydrogenase (EC 1.1.1.35). Genes: CBP31_01210 (A0A1Y0D9C5)
  a (3S)-3-hydroxyacyl-CoA + NAD(+) = a 3-oxoacyl-CoA + NADH + H(+) [RHEA:22432]
